Organism: Pseudoduganella aquatica. Proteins placed by automatic annotation (unreviewed entries).

Other members. Genes: acpP (GTP77_24180, A0A7X4HFT6)

Pathway: KDO(2)-lipid A biosynthesis (glycolipid biosynthesis) in Pseudoduganella aquatica.
